Pathway: Vibrio cholerae infection - Shewanella sp. FDAARGOS_354
KEGG pathway shf05110
Organism: Shewanella sp. FDAARGOS_354 (Prokaryotes > Bacteria > other Gammaproteobacteria > Shewanella)
Projected from a reference pathway through KEGG orthologs, so not all of it need apply to this organism.
Class: Human Diseases > Infectious disease: bacterial

Genes
  CEQ32_07390: peptidase M4 family protein [K08604; EC 3.4.24.25]
